Biosynthesis of unsaturated fatty acids - Schizosaccharomyces osmophilus (fission yeast)
KEGG pathway som01040
Organism: Schizosaccharomyces osmophilus (fission yeast) (Eukaryotes > Fungi > Ascomycetes > Schizosaccharomycetes)
Projected from a reference pathway through KEGG orthologs, so not all of it need apply to this organism.
Only part of this genome's gene assignments is listed here.
Class: Metabolism > Lipid metabolism

[Reactions]
Palmitoyl-CoA => 3-Oxostearoyl-CoA + CO2 + CoA. Malonyl-CoA + Palmitoyl-CoA <=> 3-Oxostearoyl-CoA + CoA + CO2 (R07758, EC 2.3.1.199). Catalysed by fatty acid elongase 2: elo1 (SOMG_03404); fatty acid elongase 3: elo2 (SOMG_02345).
3-Oxostearoyl-CoA + NADPH + H+ => NADP+ + 3-Hydroxyoctadecanoyl-CoA. 3-Oxostearoyl-CoA + NADPH + H+ <=> 3-Hydroxyoctadecanoyl-CoA + NADP+ (R07759, EC 1.1.1.330). Catalysed by 17beta-estradiol 17-dehydrogenase / very-long-chain 3-oxoacyl-CoA reductase: ifa38 (SOMG_02771).
3-Hydroxyoctadecanoyl-CoA => (2E)-Octadecenoyl-CoA. 3-Hydroxyoctadecanoyl-CoA <=> (2E)-Octadecenoyl-CoA + H2O (R07760, EC 4.2.1.134). Catalysed by very-long-chain (3R)-3-hydroxyacyl-CoA dehydratase: phs1 (SOMG_00832).
NADPH + H+ + (2E)-Octadecenoyl-CoA => Stearoyl-CoA. (2E)-Octadecenoyl-CoA + NADPH + H+ <=> Stearoyl-CoA + NADP+ (R07761, EC 1.3.1.93). Catalysed by very-long-chain enoyl-CoA reductase: tsc13 (SOMG_01449).
Stearoyl-CoA => Oleoyl-CoA. Stearoyl-CoA + 2 Ferrocytochrome b5 + Oxygen + 2 H+ <=> Oleoyl-CoA + 2 Ferricytochrome b5 + 2 H2O (R02222, EC 1.14.19.1). Catalysed by stearoyl-CoA desaturase (Delta-9 desaturase): ole1 (SOMG_04473).
Palmitoyl-CoA => Palmitoleoyl-CoA. Palmitoyl-CoA + 2 Ferrocytochrome b5 + Oxygen + 2 H+ <=> Palmitoleoyl-CoA + 2 Ferricytochrome b5 + 2 H2O (R12173, EC 1.14.19.1). Catalysed by stearoyl-CoA desaturase (Delta-9 desaturase): ole1.

[Modules complete in this genome]
Fatty acid elongation in endoplasmic reticulum (M00415)
